Fatty acid beta-oxidation in Cytospora schulzeri

Class: Lipid metabolism. Proteins placed by automatic annotation (unreviewed entries).

Member: enoyl-CoA hydratase 2 (EC 4.2.1.119); (3R)-hydroxyacyl-CoA dehydrogenase (EC 1.1.1.n12). Genes: VMCG_02232 (A0A423X1P1)
  a (3R)-3-hydroxyacyl-CoA = a (2E)-enoyl-CoA + H2O [RHEA:26526]
  a (3R)-3-hydroxyacyl-CoA + NAD(+) = a 3-oxoacyl-CoA + NADH + H(+) [RHEA:32711]
Other members. Genes: VMCG_07870 (A0A423W0E9)
